Alanine, aspartate and glutamate metabolism in unclassified Eggerthella (metagenomic species pangenome msp_0940)
Subsystem of Gut microbiome atlas model msp_0940, a genome-scale metabolic model of unclassified Eggerthella (metagenomic species pangenome msp_0940). It holds 16 reactions.
The model file names no subsystems; reactions are grouped by the subsystem or pathway that their identifiers have in BiGG, VMH, KEGG or MetaCyc, so a group may be only a fragment of its pathway.

1. 2-Oxoglutaramate amidohydrolase (rxn00200), EC 3.5.1.3
   H2O + 2-Oxoglutaramate → NH3 + 2-Oxoglutarate  (cytosol)

2. L-Glutamate:NADP+ oxidoreductase (transaminating) (rxn00085), EC 1.4.1.13
   NADPH + 2-Oxoglutarate + L-Glutamine + H+ → NADP + 2 L-Glutamate  (cytosol)

3. L-Glutamate:ammonia ligase (ADP-forming) (rxn00187), EC 6.3.1.2
   ATP + NH3 + L-Glutamate → ADP + Phosphate + L-Glutamine + H+  (cytosol)

4. L-Glutamine amidohydrolase (rxn00189), EC 3.5.1.2, 3.5.1.38, 6.3.5.5
   H2O + L-Glutamine → NH3 + L-Glutamate  (cytosol)

5. L-Alanine:2-oxoglutarate aminotransferase (rxn00191), EC 2.6.1.2
   2-Oxoglutarate + L-Alanine ⇌ Pyruvate + L-Glutamate  (cytosol)

6. L-Aspartate:2-oxoglutarate aminotransferase (rxn00260), EC 2.6.1.1
   2-Oxoglutarate + L-Aspartate ⇌ L-Glutamate + Oxaloacetate  (cytosol)

7. 4-Aminobutanoate:2-oxoglutarate aminotransferase (rxn01204), EC 2.6.1.19
   2-Oxoglutarate + GABA ⇌ L-Glutamate + 4-Oxobutanoate  (cytosol)

8. Succinate-semialdehyde:NADP+ oxidoreductase (rxn00509), EC 1.2.1.16
   H2O + NADP + 4-Oxobutanoate → NADPH + Succinate + 2 H+  (cytosol)

9. L-aspartate:L-glutamine amido-ligase (AMP-forming) (rxn00416), EC 6.3.5.4
   H2O + ATP + L-Aspartate + L-Glutamine → PPi + AMP + L-Glutamate + L-Asparagine  (cytosol)

10. L-Asparagine amidohydrolase (rxn00342), EC 3.5.1.1, 3.5.1.38
   H2O + L-Asparagine → NH3 + L-Aspartate  (cytosol)

11. L-Aspartic acid:oxygen oxidoreductase (deaminating) (rxn00262), EC 1.4.3.2, 1.4.3.16
   H2O + O2 + L-Aspartate → NH3 + H2O2 + Oxaloacetate  (cytosol)

12. L-Citrulline:L-aspartate ligase (AMP-forming) (rxn01434), EC 6.3.4.5
   ATP + L-Aspartate + Citrulline ⇌ PPi + AMP + L-Argininosuccinate  (cytosol)

13. N-(L-Argininosuccinate) arginie-lyase (rxn00802), EC 4.3.2.1
   L-Argininosuccinate → L-Arginine + Fumarate  (cytosol)

14. L-Glutamine:D-fructose-6-phosphate aminotransferase (hexose (rxn00555), EC 2.6.1.16
   L-Glutamine + D-fructose-6-phosphate → L-Glutamate + D-Glucosamine phosphate  (cytosol)

15. L-Glutamate:NADP+ oxidoreductase (deaminating) (rxn00184), EC 1.4.1.3, 1.4.1.4
   NADPH + NH3 + 2-Oxoglutarate + H+ → H2O + NADP + L-Glutamate  (cytosol)

16. 2-Oxosuccinamate amidohydrolase (rxn00254), EC 3.5.1.3
   H2O + 2-Oxosuccinamate → NH3 + Oxaloacetate  (cytosol)